Selenocysteinyl-tRNA(Sec) biosynthesis in Aeoliella mucimassa

Class: Aminoacyl-tRNA biosynthesis. Proteins placed by automatic annotation (unreviewed entries).

Sub-pathway: selenocysteinyl-tRNA(Sec) from L-seryl-tRNA(Sec) (bacterial route)
Step 1 of 1: L-seryl-tRNA(Sec) selenium transferase (EC 2.9.1.1). Genes: selA (Pan181_19910, A0A518AM42)
  L-seryl-tRNA(Sec) + selenophosphate + H(+) = L-selenocysteinyl-tRNA(Sec) + phosphate [RHEA:22728]
